CTP biosynthesis via de novo pathway in Methylophaga thiooxydans DMS010

Class: Pyrimidine metabolism. Proteins placed by automatic annotation (unreviewed entries).

Sub-pathway: UDP from UMP (UMPK route)
Step 1 of 1: UMP kinase (EC 2.7.4.22). Genes: pyrH (MDMS009_3036, C0N9W1)
  UMP + ATP = UDP + ADP [RHEA:24400]

Sub-pathway: CTP from UDP
Step 2 of 2: CTP synthase (glutamine hydrolyzing) (EC 6.3.4.2). Genes: pyrG (MDMS009_2123, C0N7S4)
  UTP + L-glutamine + ATP + H2O = CTP + L-glutamate + ADP + phosphate + 2 H(+) [RHEA:26426]
  L-glutamine + H2O = L-glutamate + NH4(+) [RHEA:15889]
  UTP + NH4(+) + ATP = CTP + ADP + phosphate + 2 H(+) [RHEA:16597]
